Heme O biosynthesis in Corynebacterium endometrii

Class: Porphyrin-containing compound metabolism. Proteins placed by automatic annotation (unreviewed entries).

Sub-pathway: heme O from protoheme
Step 1 of 1: heme o synthase (EC 2.5.1.141). Genes: ctaB (CENDO_06005, A0A4P7QGB2)
  heme b + (2E,6E)-farnesyl diphosphate + H2O = Fe(II)-heme o + diphosphate [RHEA:28070]
